Organism: Alicycliphilus denitrificans K601. Proteins placed by automatic annotation (unreviewed entries).

Sub-pathway: (S)-3-hydroxy-3-methylglutaryl-CoA from (R)-mevalonate
Step 1 of 1: hydroxymethylglutaryl-CoA reductase (EC 1.1.1.88). Genes: Alide2_4158 (F4G5Z4)
  (R)-mevalonate + 2 NAD(+) + CoA = (3S)-3-hydroxy-3-methylglutaryl-CoA + 2 NADH + 2 H(+) [RHEA:14833]

Pathway: (R)-mevalonate degradation (metabolic intermediate metabolism) in Alicycliphilus denitrificans K601.
